# Efferocytosis - Luteibacter aegosomatis
KEGG pathway laeg04148
Organism: Luteibacter aegosomatis (Prokaryotes > Bacteria > other Gammaproteobacteria > Luteibacter)
Genes are placed on KEGG's reference pathway by orthology. The organism may not use every step.
Only part of this genome's gene assignments is listed here.
Class: Cellular Processes > Transport and catabolism

Genes
  petA (L2Y94_15735): ubiquinol-cytochrome c reductase iron-sulfur subunit [K00411; EC 7.1.1.8]
  rocF (L2Y94_03760): arginase [K01476; EC 3.5.3.1]
